A KEGG organism pathway
Organism: Vescimonas fastidiosa (Prokaryotes > Bacteria > Clostridia > Vescimonas)
Genes are placed on KEGG's reference pathway by orthology. The organism may not use every step.

[Reactions]
Ammonia => L-Glutamine. ATP + L-Glutamate + Ammonia <=> ADP + Orthophosphate + L-Glutamine (R00253, EC 6.3.1.2). Catalysed by glutamine synthetase: MM35RIKEN_00370, MM35RIKEN_00410, MM35RIKEN_10570.
Ammonia <=> Carbamoyl phosphate. ATP + Ammonia + HCO3- <=> ADP + Carbamoyl phosphate + H2O (R00150, EC 2.7.2.2). Catalysed by carbamate kinase: MM35RIKEN_09830.
L-Glutamate <=> Ammonia. L-Glutamate + NADP+ + H2O <=> 2-Oxoglutarate + Ammonia + NADPH + H+ (R00248, EC 1.4.1.4). Catalysed by glutamate dehydrogenase (NADP+): gdh (MM35RIKEN_07060).
2-Oxoglutarate => L-Glutamate. L-Aspartate + 2-Oxoglutarate <=> Oxaloacetate + L-Glutamate (R00355, EC 2.6.1.1). Catalysed by aspartate aminotransferase: aspB (MM35RIKEN_11330); aspartate aminotransferase: MM35RIKEN_06880.

This pathway is Arginine biosynthesis - Vescimonas fastidiosa.
KEGG pathway vfa00220
Class: Metabolism > Amino acid metabolism
